Vitamins and Cofactor Biosynthesis in Spirochaeta cellobiosiphila DSM 17781
Subsystem of EMBL GEMs Spirochaeta cellobiosiphila DSM 17781, a genome-scale metabolic model of Spirochaeta cellobiosiphila DSM 17781. It holds 6 reactions and 3 genes.
The model file names no subsystems; reactions are grouped by the subsystem or pathway that their identifiers have in BiGG, VMH, KEGG or MetaCyc, so a group may be only a fragment of its pathway.

1. Acyl Carrier Protein Synthase, EC 3.6.1.-
   CoA + H2O -> 2 H+ + Pantetheine 4'-phosphate + Adenosine 3',5'-bisphosphate  (cytosol)
   Genes: WP_028972629.1

2. Hydroxymethylpyrimidine kinase (CTP)
   4-Amino-5-hydroxymethyl-2-methylpyrimidine + CTP -> 4-Amino-2-methyl-5-phosphomethylpyrimidine + CDP + H+  (cytosol)
   Genes: WP_028973031.1

3. Hydroxymethylpyrimidine kinase (UTP)
   4-Amino-5-hydroxymethyl-2-methylpyrimidine + UTP -> 4-Amino-2-methyl-5-phosphomethylpyrimidine + H+ + UDP  (cytosol)
   Genes: WP_028973031.1

4. Hydroxymethylpyrimidine kinase (GTP)
   4-Amino-5-hydroxymethyl-2-methylpyrimidine + GTP -> 4-Amino-2-methyl-5-phosphomethylpyrimidine + GDP + H+  (cytosol)
   Genes: WP_028973031.1

5. 5,10-methylenetetrahydrofolate reductase (FADH2), EC 1.7.99.5
   FADH2 + H+ + 5,10-Methylenetetrahydrofolate -> 5-Methyltetrahydrofolate + FAD  (cytosol)
   Genes: WP_083963582.1

6. Phosphopantothenate-cysteine ligase, EC 6.3.2.5
   D-4'-Phosphopantothenate + CTP + L-Cysteine -> N-((R)-4-Phosphopantothenoyl)-L-cysteine + CDP + H+ + Phosphate  (cytosol)

Genes: WP_028972629.1, WP_028973031.1, WP_083963582.1